L-valine biosynthesis in Kribbella rubisoli

Class: Amino-acid biosynthesis. Proteins placed by automatic annotation (unreviewed entries).

Sub-pathway: L-valine from pyruvate
Step 1 of 4: acetolactate synthase (EC 2.2.1.6). Genes: EV645_7451 (A0A4Q7W2G6), EV645_7450 (A0A4Q7W2I0)
  2 pyruvate + H(+) = (2S)-2-acetolactate + CO2 [RHEA:25249]
Step 2 of 4: ketol-acid reductoisomerase (NADP(+)) (EC 1.1.1.86); ketol-acid reductoisomerase [NAD(P)(+)] (EC 1.1.1.383). Genes: ilvC (EV645_7452, A0A4Q7W2W6)
  (2R)-2,3-dihydroxy-3-methylbutanoate + NADP(+) = (2S)-2-acetolactate + NADPH + H(+) [RHEA:22068]
  (2R,3R)-2,3-dihydroxy-3-methylpentanoate + NADP(+) = (S)-2-ethyl-2-hydroxy-3-oxobutanoate + NADPH + H(+) [RHEA:13493]
Step 3 of 4: dihydroxy-acid dehydratase (EC 4.2.1.9). Genes: ilvD (EV645_7449, A0A4Q7W2M9), ilvD (EV645_5261, A0A4Q7WPA7)
  (2R,3R)-2,3-dihydroxy-3-methylpentanoate = (S)-3-methyl-2-oxopentanoate + H2O [RHEA:27694]
  (2R)-2,3-dihydroxy-3-methylbutanoate = 3-methyl-2-oxobutanoate + H2O [RHEA:24809]
Step 4 of 4: branched-chain-amino-acid transaminase (EC 2.6.1.42). Genes: EV645_0780 (A0A4V2FYR3)
  L-isoleucine + 2-oxoglutarate = (S)-3-methyl-2-oxopentanoate + L-glutamate [RHEA:24801]
  L-leucine + 2-oxoglutarate = 4-methyl-2-oxopentanoate + L-glutamate [RHEA:18321]
  L-valine + 2-oxoglutarate = 3-methyl-2-oxobutanoate + L-glutamate [RHEA:24813]
Step 4 of 4: branched-chain-amino-acid transaminase (EC 2.6.1.42). Genes: EV645_7458 (A0A4Q7W3W2)
  L-isoleucine + 2-oxoglutarate = (S)-3-methyl-2-oxopentanoate + L-glutamate [RHEA:24801]
  L-valine + 2-oxoglutarate = 3-methyl-2-oxobutanoate + L-glutamate [RHEA:24813]
  L-leucine + 2-oxoglutarate = 4-methyl-2-oxopentanoate + L-glutamate [RHEA:18321]

Not placed at a step:
Other members. Genes: EV645_1707 (A0A4V2FYZ6)
